Glycine, serine and threonine metabolism in Hymenobacter psychrotolerans DSM 18569
Subsystem of EMBL GEMs Hymenobacter psychrotolerans DSM 18569, a genome-scale metabolic model of Hymenobacter psychrotolerans DSM 18569. It holds 4 reactions and 2 genes.
The model file names no subsystems; reactions are grouped by the subsystem or pathway that their identifiers have in BiGG, VMH, KEGG or MetaCyc, so a group may be only a fragment of its pathway.

1. Betaine-aldehyde dehydrogenase, EC 1.2.1.8
   Betaine aldehyde + H2O + NAD+ → Glycine betaine + 2 H+ + NADH  (cytosol)
   Genes: WP_073280947.1 or WP_073287702.1

2. Betaine-homocysteine S-methyltransferase, EC 2.1.1.5
   Glycine betaine + L-Homocysteine → L-Methionine + N,N-Dimethylglycine  (cytosol)

3. DMGDH
   FAD + H2O + N,N-Dimethylglycine ⇌ FADH2 + Formaldehyde + Sarcosine  (cytosol)

4. Glycine-cleavage complex, EC 1.4.4.2
   Glycine + H+ + Lipoylprotein → CO2 + S Aminomethyldihydrolipoylprotein  (cytosol)

Genes: WP_073280947.1, WP_073287702.1